DNA replication in Geobacter metallireducens GS-15

Class: Genetic information processing. Proteins placed by automatic annotation (unreviewed entries).

Member: ribonucleoside-diphosphate reductase (EC 1.17.4.1). Genes: Gmet_1910 (Q39UD5), nrdJ (Gmet_1297, Q39W41)
  a 2'-deoxyribonucleoside 5'-diphosphate + [thioredoxin]-disulfide + H2O = a ribonucleoside 5'-diphosphate + [thioredoxin]-dithiol [RHEA:23252]
